Pathway: Peroxisome - Ruminiclostridium papyrosolvens
KEGG pathway rpay04146
Organism: Ruminiclostridium papyrosolvens (Prokaryotes > Bacteria > Clostridia > Ruminiclostridium)
Projected from a reference pathway through KEGG orthologs, so not all of it need apply to this organism.
Class: Cellular Processes > Transport and catabolism

Genes:
  P0092_04355: AMP-binding protein [K01897; EC 6.2.1.3]
  P0092_06260: AMP-binding protein [K01897; EC 6.2.1.3]
  P0092_17240: class I adenylate-forming enzyme family protein [K01897; EC 6.2.1.3]
  P0092_17965: AMP-binding protein [K01897; EC 6.2.1.3]
  P0092_18195: AMP-binding protein [K01897; EC 6.2.1.3]
  P0092_18450: AMP-binding protein [K01897; EC 6.2.1.3]
  nudC (P0092_19905): NAD(+) diphosphatase [K03426; EC 3.6.1.22]
  P0092_03830: NADP-dependent isocitrate dehydrogenase [K00031; EC 1.1.1.42]
  P0092_10220: superoxide dismutase [K04564; EC 1.15.1.1]
